Other glycan degradation - Aggregatimonas sangjinii
KEGG pathway asag00511
Organism: Aggregatimonas sangjinii (Prokaryotes > Bacteria > Bacteroidota > Aggregatimonas)
Genes are placed on KEGG's reference pathway by orthology. The organism may not use every step.
Class: Metabolism > Glycan biosynthesis and metabolism

[Genes]
* FGM00_11530: beta-galactosidase [K01190; EC 3.2.1.23]
* FGM00_18230: DUF4982 domain-containing protein [K01190; EC 3.2.1.23]
* FGM00_04245: beta-N-acetylhexosaminidase [K12373; EC 3.2.1.52]
* FGM00_14410: N(4)-(beta-N-acetylglucosaminyl)-L-asparaginase [K01444; EC 3.5.1.26]
